Organism: Syntrophotalea acetylenica. Proteins placed by automatic annotation (unreviewed entries).

Member: glycine hydroxymethyltransferase (EC 2.1.2.1). Genes: glyA (A7E75_11915, A0A1L3GIB5)
  (6R)-5,10-methylene-5,6,7,8-tetrahydrofolate + glycine + H2O = (6S)-5,6,7,8-tetrahydrofolate + L-serine [RHEA:15481]
Member: methylenetetrahydrofolate reductase (NADH) (EC 1.5.1.54); methylenetetrahydrofolate reductase [NAD(P)H] (EC 1.5.1.20). Genes: A7E75_12570 (A0A1L3GL10)
  (6S)-5-methyl-5,6,7,8-tetrahydrofolate + NAD(+) = (6R)-5,10-methylene-5,6,7,8-tetrahydrofolate + NADH + H(+) [RHEA:19821]
Member: methylenetetrahydrofolate dehydrogenase (NADP(+)) (EC 1.5.1.5); methenyltetrahydrofolate cyclohydrolase (EC 3.5.4.9). Genes: folD (A7E75_08940, A0A1L3GGQ0)
  (6R)-5,10-methylene-5,6,7,8-tetrahydrofolate + NADP(+) = (6R)-5,10-methenyltetrahydrofolate + NADPH [RHEA:22812]
  (6R)-5,10-methenyltetrahydrofolate + H2O = (6R)-10-formyltetrahydrofolate + H(+) [RHEA:23700]
Other members. Genes: A7E75_05880 (A0A1L3GF95)

Pathway: tetrahydrofolate interconversion (one-carbon metabolism) in Syntrophotalea acetylenica.
